Pathway: Nitrotoluene degradation - Comamonas odontotermitis
KEGG pathway codo00633
Organism: Comamonas odontotermitis (Prokaryotes > Bacteria > Betaproteobacteria > Comamonas)
Derived from the reference map by orthology, which does not show that the pathway is active here.
Class: Metabolism > Xenobiotics biodegradation and metabolism

[Reactions]
Trinitrotoluene => 4-Hydroxylamino-2,6-dinitrotoluene. Trinitrotoluene + 2 NADPH + 2 H+ <=> 4-Hydroxylamino-2,6-dinitrotoluene + 2 NADP+ + H2O (R08014, EC 1.-.-.-). Catalysed by N-ethylmaleimide reductase: LAD35_01775.
Trinitrotoluene => 4-Hydroxylamino-2,6-dinitrotoluene. Trinitrotoluene + 2 NADH + 2 H+ <=> 4-Hydroxylamino-2,6-dinitrotoluene + 2 NAD+ + H2O (R08017, EC 1.-.-.-). Catalysed by N-ethylmaleimide reductase: LAD35_01775.
Trinitrotoluene => 2-Hydroxylamino-4,6-dinitrotoluene. Trinitrotoluene + 2 NADH + 2 H+ <=> 2-Hydroxylamino-4,6-dinitrotoluene + 2 NAD+ + H2O (R08042, EC 1.-.-.-). Catalysed by N-ethylmaleimide reductase: LAD35_01775.
